A KEGG organism pathway
Organism: Brucella pseudintermedia (Prokaryotes > Bacteria > Alphaproteobacteria > Brucella)
Derived from the reference map by orthology, which does not show that the pathway is active here.

## Reaction sequence 1
1. Pyruvate + Thiamin diphosphate => 2-(alpha-Hydroxyethyl)thiamine diphosphate. Pyruvate + Thiamin diphosphate <=> 2-(alpha-Hydroxyethyl)thiamine diphosphate + CO2 (R00014, EC 1.2.4.1). Catalysed by pyruvate dehydrogenase E1 component subunit alpha: pdhA (NIK97_03395); pyruvate dehydrogenase E1 component subunit beta: NIK97_03390.
2. 2-(alpha-Hydroxyethyl)thiamine diphosphate + Enzyme N6-(lipoyl)lysine <=> [Dihydrolipoyllysine-residue acetyltransferase] S-acetyldihydrolipoyllysine + Thiamin diphosphate (R03270, EC 1.2.4.1). Catalysed by pyruvate dehydrogenase E1 component subunit alpha: pdhA; pyruvate dehydrogenase E1 component subunit beta: NIK97_03390.
3. [Dihydrolipoyllysine-residue acetyltransferase] S-acetyldihydrolipoyllysine => Acetyl-CoA + Enzyme N6-(dihydrolipoyl)lysine. Acetyl-CoA + Enzyme N6-(dihydrolipoyl)lysine <=> CoA + [Dihydrolipoyllysine-residue acetyltransferase] S-acetyldihydrolipoyllysine (R02569, EC 2.3.1.12). Catalysed by pyruvate dehydrogenase E2 component (dihydrolipoyllysine-residue acetyltransferase): NIK97_03385, NIK97_17730.
  Alternative to steps 1-3: Pyruvate => Acetyl-CoA. Pyruvate + CoA + NAD+ <=> Acetyl-CoA + CO2 + NADH + H+ (R00209, EC 1.2.1.104). Catalysed by pyruvate dehydrogenase E1 component subunit alpha: pdhA; pyruvate dehydrogenase E1 component subunit beta: NIK97_03390; dihydrolipoyl dehydrogenase: lpdA (NIK97_03375), lpdA (NIK97_08405), lpdA (NIK97_12740); pyruvate dehydrogenase E2 component (dihydrolipoyllysine-residue acetyltransferase): NIK97_03385, NIK97_17730.
4. Enzyme N6-(dihydrolipoyl)lysine <=> Enzyme N6-(lipoyl)lysine. Enzyme N6-(dihydrolipoyl)lysine + NAD+ <=> Enzyme N6-(lipoyl)lysine + NADH + H+ (R07618, EC 1.8.1.4). Catalysed by dihydrolipoyl dehydrogenase: lpdA.

## Reaction sequence 2
1. Octanoyl-[acp] => [Lipoyl-carrier protein E2]-N6-octanoyl-L-lysine. Octanoyl-[acp] + Lipoyl-carrier protein E2 <=> [Lipoyl-carrier protein E2]-N6-octanoyl-L-lysine + Acyl-carrier protein (R12427, EC 2.3.1.181). Catalysed by lipoyl(octanoyl) transferase: lipB (NIK97_12430).
2. [Lipoyl-carrier protein E2]-N6-octanoyl-L-lysine => Enzyme N6-(dihydrolipoyl)lysine. [Lipoyl-carrier protein E2]-N6-octanoyl-L-lysine + [Fe-S] cluster scaffold protein carrying a [4Fe-4S]2+ cluster + 2 S-Adenosyl-L-methionine + 2 Reduced [2Fe-2S] ferredoxin + 8 H+ <=> Enzyme N6-(dihydrolipoyl)lysine + [Fe-S] cluster scaffold protein + 2 Hydrogen sulfide + 4 Fe2+ + 2 L-Methionine + 2 5'-Deoxyadenosine + 2 Oxidized [2Fe-2S] ferredoxin (R12423, EC 2.8.1.8). Catalysed by lipoyl synthase: lipA (NIK97_03365).
3. From the substrate of step 1: Octanoyl-[acp] => [Glycine cleavage system H]-N6-octanoyl-L-lysine. Octanoyl-[acp] + Glycine cleavage system H <=> [Glycine cleavage system H]-N6-octanoyl-L-lysine + Acyl-carrier protein (R12428, EC 2.3.1.181). Catalysed by lipoyl(octanoyl) transferase: lipB.
4. [Glycine cleavage system H]-N6-octanoyl-L-lysine => Dihydrolipoylprotein. [Glycine cleavage system H]-N6-octanoyl-L-lysine + [Fe-S] cluster scaffold protein carrying a [4Fe-4S]2+ cluster + 2 S-Adenosyl-L-methionine + 2 Reduced [2Fe-2S] ferredoxin + 8 H+ <=> Dihydrolipoylprotein + [Fe-S] cluster scaffold protein + 2 Hydrogen sulfide + 4 Fe2+ + 2 L-Methionine + 2 5'-Deoxyadenosine + 2 Oxidized [2Fe-2S] ferredoxin (R12424, EC 2.8.1.8). Catalysed by lipoyl synthase: lipA.

## Reaction sequence 3
1. Glycine + Lipoylprotein <=> [Protein]-S8-aminomethyldihydrolipoyllysine + CO2 (R03425, EC 1.4.4.2). Catalysed by glycine cleavage system P protein (glycine dehydrogenase): gcvP (NIK97_19725).
2. [Protein]-S8-aminomethyldihydrolipoyllysine + Tetrahydrofolate <=> Dihydrolipoylprotein + 5,10-Methylenetetrahydrofolate + Ammonia (R04125, EC 2.1.2.10). Catalysed by glycine cleavage system T protein (aminomethyltransferase): gcvT (NIK97_19715).
3. Dihydrolipoylprotein <=> Lipoylprotein. Dihydrolipoylprotein + NAD+ <=> Lipoylprotein + NADH + H+ (R03815, EC 1.8.1.4). Catalysed by dihydrolipoyl dehydrogenase: lpdA.
4. From the substrate of step 2: Glycine + Tetrahydrofolate => Ammonia + 5,10-Methylenetetrahydrofolate. Glycine + Tetrahydrofolate + NAD+ <=> 5,10-Methylenetetrahydrofolate + Ammonia + CO2 + NADH + H+ (R01221, EC 1.4.1.27). Catalysed by glycine cleavage system P protein (glycine dehydrogenase): gcvP; dihydrolipoyl dehydrogenase: lpdA; glycine cleavage system T protein (aminomethyltransferase): gcvT; glycine cleavage system H protein: gcvH (NIK97_19720).

## Further reactions
  Links Enzyme N6-(dihydrolipoyl)lysine + 2-Methylpropanoyl-CoA and [Dihydrolipoyllysine-residue (2-methylpropanoyl)transferase] S-(2-methylpropanoyl)dihydrolipoyllysine. 2-Methylpropanoyl-CoA + Enzyme N6-(dihydrolipoyl)lysine <=> CoA + [Dihydrolipoyllysine-residue (2-methylpropanoyl)transferase] S-(2-methylpropanoyl)dihydrolipoyllysine (R02662, EC 2.3.1.168). Catalysed by 2-oxoisovalerate dehydrogenase E2 component (dihydrolipoyl transacylase): NIK97_12735.
  Links Enzyme N6-(dihydrolipoyl)lysine + (S)-2-Methylbutanoyl-CoA and [Dihydrolipoyllysine-residue (2-methylpropanoyl)transferase] S-(2-methylbutanoyl)dihydrolipoyllysine. (S)-2-Methylbutanoyl-CoA + Enzyme N6-(dihydrolipoyl)lysine <=> CoA + [Dihydrolipoyllysine-residue (2-methylpropanoyl)transferase] S-(2-methylbutanoyl)dihydrolipoyllysine (R03174, EC 2.3.1.168). Catalysed by 2-oxoisovalerate dehydrogenase E2 component (dihydrolipoyl transacylase): NIK97_12735.
  Links Enzyme N6-(dihydrolipoyl)lysine + 3-Methylbutanoyl-CoA and [Dihydrolipoyllysine-residue (2-methylpropanoyl)transferase] S-(3-methylbutanoyl)dihydrolipoyllysine. 3-Methylbutanoyl-CoA + Enzyme N6-(dihydrolipoyl)lysine <=> CoA + [Dihydrolipoyllysine-residue (2-methylpropanoyl)transferase] S-(3-methylbutanoyl)dihydrolipoyllysine (R04097, EC 2.3.1.168). Catalysed by 2-oxoisovalerate dehydrogenase E2 component (dihydrolipoyl transacylase): NIK97_12735.
  2-Oxoglutarate + Thiamin diphosphate => 3-Carboxy-1-hydroxypropyl-ThPP. 2-Oxoglutarate + Thiamin diphosphate <=> 3-Carboxy-1-hydroxypropyl-ThPP + CO2 (R00621, EC 1.2.4.2). Catalysed by 2-oxoglutarate dehydrogenase E1 component: NIK97_08430.
  3-Carboxy-1-hydroxypropyl-ThPP + Enzyme N6-(lipoyl)lysine <=> [Dihydrolipoyllysine-residue succinyltransferase] S-succinyldihydrolipoyllysine + Thiamin diphosphate (R03316, EC 1.2.4.2). Catalysed by 2-oxoglutarate dehydrogenase E1 component: NIK97_08430.
  Links Thiamin diphosphate + 3-Methyl-2-oxobutanoic acid and 2-Methyl-1-hydroxypropyl-ThPP. 3-Methyl-2-oxobutanoic acid + Thiamin diphosphate <=> 2-Methyl-1-hydroxypropyl-ThPP + CO2 (R07599, EC 1.2.4.4). Catalysed by 2-oxoisovalerate dehydrogenase E1 component subunit alpha: NIK97_12725; 2-oxoisovalerate dehydrogenase E1 component subunit beta: NIK97_12730.
  Links 2-Methyl-1-hydroxypropyl-ThPP + Enzyme N6-(lipoyl)lysine and Thiamin diphosphate + [Dihydrolipoyllysine-residue (2-methylpropanoyl)transferase] S-(2-methylpropanoyl)dihydrolipoyllysine. 2-Methyl-1-hydroxypropyl-ThPP + Enzyme N6-(lipoyl)lysine <=> [Dihydrolipoyllysine-residue (2-methylpropanoyl)transferase] S-(2-methylpropanoyl)dihydrolipoyllysine + Thiamin diphosphate (R07600, EC 1.2.4.4). Catalysed by 2-oxoisovalerate dehydrogenase E1 component subunit alpha: NIK97_12725; 2-oxoisovalerate dehydrogenase E1 component subunit beta: NIK97_12730.
  Links Thiamin diphosphate + 4-Methyl-2-oxopentanoate and 3-Methyl-1-hydroxybutyl-ThPP. 4-Methyl-2-oxopentanoate + Thiamin diphosphate <=> 3-Methyl-1-hydroxybutyl-ThPP + CO2 (R07601, EC 1.2.4.4). Catalysed by 2-oxoisovalerate dehydrogenase E1 component subunit alpha: NIK97_12725; 2-oxoisovalerate dehydrogenase E1 component subunit beta: NIK97_12730.
  Links 3-Methyl-1-hydroxybutyl-ThPP + Enzyme N6-(lipoyl)lysine and Thiamin diphosphate + [Dihydrolipoyllysine-residue (2-methylpropanoyl)transferase] S-(3-methylbutanoyl)dihydrolipoyllysine. 3-Methyl-1-hydroxybutyl-ThPP + Enzyme N6-(lipoyl)lysine <=> [Dihydrolipoyllysine-residue (2-methylpropanoyl)transferase] S-(3-methylbutanoyl)dihydrolipoyllysine + Thiamin diphosphate (R07602, EC 1.2.4.4). Catalysed by 2-oxoisovalerate dehydrogenase E1 component subunit alpha: NIK97_12725; 2-oxoisovalerate dehydrogenase E1 component subunit beta: NIK97_12730.
  Links Thiamin diphosphate + (S)-3-Methyl-2-oxopentanoic acid and 2-Methyl-1-hydroxybutyl-ThPP. (S)-3-Methyl-2-oxopentanoic acid + Thiamin diphosphate <=> 2-Methyl-1-hydroxybutyl-ThPP + CO2 (R07603, EC 1.2.4.4). Catalysed by 2-oxoisovalerate dehydrogenase E1 component subunit alpha: NIK97_12725; 2-oxoisovalerate dehydrogenase E1 component subunit beta: NIK97_12730.
  Links 2-Methyl-1-hydroxybutyl-ThPP + Enzyme N6-(lipoyl)lysine and Thiamin diphosphate + [Dihydrolipoyllysine-residue (2-methylpropanoyl)transferase] S-(2-methylbutanoyl)dihydrolipoyllysine. 2-Methyl-1-hydroxybutyl-ThPP + Enzyme N6-(lipoyl)lysine <=> [Dihydrolipoyllysine-residue (2-methylpropanoyl)transferase] S-(2-methylbutanoyl)dihydrolipoyllysine + Thiamin diphosphate (R07604, EC 1.2.4.4). Catalysed by 2-oxoisovalerate dehydrogenase E1 component subunit alpha: NIK97_12725; 2-oxoisovalerate dehydrogenase E1 component subunit beta: NIK97_12730.
  [Dihydrolipoyllysine-residue succinyltransferase] S-glutaryldihydrolipoyllysine => Enzyme N6-(dihydrolipoyl)lysine + Glutaryl-CoA. Glutaryl-CoA + Enzyme N6-(dihydrolipoyl)lysine <=> CoA + [Dihydrolipoyllysine-residue succinyltransferase] S-glutaryldihydrolipoyllysine (R02571, EC 2.3.1.61). Catalysed by 2-oxoglutarate dehydrogenase E2 component (dihydrolipoamide succinyltransferase): odhB (NIK97_08425).
  [Dihydrolipoyllysine-residue succinyltransferase] S-succinyldihydrolipoyllysine => Succinyl-CoA + Enzyme N6-(dihydrolipoyl)lysine. Succinyl-CoA + Enzyme N6-(dihydrolipoyl)lysine <=> CoA + [Dihydrolipoyllysine-residue succinyltransferase] S-succinyldihydrolipoyllysine (R02570, EC 2.3.1.61). Catalysed by 2-oxoglutarate dehydrogenase E2 component (dihydrolipoamide succinyltransferase): odhB.
  (R)-Lipoate => Lipoyl-AMP. ATP + (R)-Lipoate <=> Diphosphate + Lipoyl-AMP (R07770, EC 6.3.1.20). Catalysed by lipoate---protein ligase: NIK97_02525.
  Octanoic acid => [Lipoyl-carrier protein E2]-N6-octanoyl-L-lysine. ATP + Octanoic acid + Lipoyl-carrier protein E2 <=> [Lipoyl-carrier protein E2]-N6-octanoyl-L-lysine + AMP + Diphosphate (R12429, EC 6.3.1.20). Catalysed by lipoate---protein ligase: NIK97_02525.
  (R)-Lipoate => Lipoylprotein. ATP + (R)-Lipoate + Glycine cleavage system H <=> Lipoylprotein + AMP + Diphosphate (R12433, EC 6.3.1.20). Catalysed by lipoate---protein ligase: NIK97_02525.
  Dihydrolipoate => Dihydrolipoyl-AMP. ATP + Dihydrolipoate <=> Dihydrolipoyl-AMP + Diphosphate (R12434). Catalysed by lipoate---protein ligase: NIK97_02525.
  (R)-Lipoate => Enzyme N6-(lipoyl)lysine. ATP + (R)-Lipoate + Lipoyl-carrier protein E2 <=> Enzyme N6-(lipoyl)lysine + AMP + Diphosphate (R12449, EC 6.3.1.20). Catalysed by lipoate---protein ligase: NIK97_02525.

Name of this pathway: Lipoic acid metabolism - Brucella pseudintermedia
KEGG pathway bpsn00785
Class: Metabolism > Metabolism of cofactors and vitamins

## Modules complete in this genome
  Glycine cleavage system (M00621)
  Pyruvate oxidation, pyruvate => acetyl-CoA (M00307)
  Lipoic acid biosynthesis, plants and bacteria, octanoyl-ACP => dihydrolipoyl-E2/H (M00881)
